Cellular respiration > oxidative phosphorylation > cytochrome c oxidase complex > core components
Fragaria vesca, MapMan bin assignment (PLAZA 5.0)

Identifier: 2.4.5.1
Parent bin: Cellular respiration > oxidative phosphorylation > cytochrome c oxidase complex
Child terms with annotated genes: Cellular respiration > oxidative phosphorylation > cytochrome c oxidase complex > core components > component COX5b (2); Cellular respiration > oxidative phosphorylation > cytochrome c oxidase complex > core components > component COX5c (2); Cellular respiration > oxidative phosphorylation > cytochrome c oxidase complex > core components > component COX6a (1); Cellular respiration > oxidative phosphorylation > cytochrome c oxidase complex > core components > component COX6b (2)

Cellular respiration > oxidative phosphorylation > cytochrome c oxidase complex > core components > component COX5b (2):
- FvH4_2g29600
- FvH4_6g30460

Cellular respiration > oxidative phosphorylation > cytochrome c oxidase complex > core components > component COX5c (2):
- FvH4_5g39150
- FvH4_6g51092

Cellular respiration > oxidative phosphorylation > cytochrome c oxidase complex > core components > component COX6a (1):
- FvH4_1g18620

Cellular respiration > oxidative phosphorylation > cytochrome c oxidase complex > core components > component COX6b (2):
FvH4_5g36690, FvH4_4g10230
